Glutathione biosynthesis in Fulmarus glacialis

Class: Sulfur metabolism. Proteins placed by automatic annotation (unreviewed entries).

Sub-pathway: glutathione from L-cysteine and L-glutamate
Step 1 of 2: glutamate--cysteine ligase (EC 6.3.2.2). Genes: N327_02418 (A0A093IZU9)
  L-cysteine + L-glutamate + ATP = gamma-L-glutamyl-L-cysteine + ADP + phosphate + H(+) [RHEA:13285]
Step 2 of 2: glutathione synthase (EC 6.3.2.3). Genes: N327_07184 (A0A093IDS8)
  gamma-L-glutamyl-L-cysteine + glycine + ATP = glutathione + ADP + phosphate + H(+) [RHEA:13557]
  gamma-L-glutamyl-(2S)-2-aminobutanoate + glycine + ATP = ophthalmate + ADP + phosphate + H(+) [RHEA:72075]

Not placed at a step:
Other members. Genes: N327_06466 (A0A093JNN6)
